Organism: Ureibacillus terrenus. Proteins placed by automatic annotation (unreviewed entries).

Other members. Genes: FKZ59_11130 (A0A540V0B4)

Pathway: acetoin degradation (ketone degradation) in Ureibacillus terrenus.
